Tyrosine metabolism - Streptomyces hygroscopicus subsp. jinggangensis TL01
KEGG pathway sho00350
Organism: Streptomyces hygroscopicus subsp. jinggangensis TL01 (Prokaryotes > Bacteria > Actinomycetota > Streptomyces)
Projected from a reference pathway through KEGG orthologs, so not all of it need apply to this organism.
Class: Metabolism > Amino acid metabolism

Tyrosine degradation, tyrosine => homogentisate (module M00044, partly present)
Step 1: L-Tyrosine <=> 3-(4-Hydroxyphenyl)pyruvate. L-Tyrosine + 2-Oxoglutarate <=> 3-(4-Hydroxyphenyl)pyruvate + L-Glutamate (R00734, EC 2.6.1.1, 2.6.1.9). Catalysed by aspartate aminotransferase: SHJGH_0418, SHJGH_5535; histidinol-phosphate aminotransferase: SHJGH_3083, SHJGH_3296, SHJGH_4896.
Step 2: 3-(4-Hydroxyphenyl)pyruvate => Homogentisate. 3-(4-Hydroxyphenyl)pyruvate + Oxygen <=> Homogentisate + CO2 (R02521, EC 1.13.11.27). Catalysed by 4-hydroxyphenylpyruvate dioxygenase: SHJGH_4168.
Step 3: Homogentisate => 4-Maleylacetoacetate. Homogentisate + Oxygen <=> 4-Maleylacetoacetate (R02519, EC 1.13.11.5). Catalysed by homogentisate 1,2-dioxygenase: SHJGH_2927.
Step 4: 4-Maleylacetoacetate => 4-Fumarylacetoacetate. Reaction R03181. No gene is listed for this step.
Step 5: 4-Fumarylacetoacetate => Acetoacetate + Fumarate. Acetoacetate + Fumarate <=> 4-Fumarylacetoacetate + H2O (R01364, EC 3.7.1.2). Catalysed by fumarylacetoacetase: SHJGH_5482.

Further reactions
* 3,4-Dihydroxyphenylacetate <=> 2-Hydroxy-5-carboxymethylmuconate semialdehyde. 3,4-Dihydroxyphenylacetate + Oxygen <=> 2-Hydroxy-5-carboxymethylmuconate semialdehyde (R03303, EC 1.13.11.15). Catalysed by 3,4-dihydroxyphenylacetate 2,3-dioxygenase: SHJGH_1549.
* 5-Carboxymethyl-2-hydroxymuconate <=> 5-Carboxy-2-oxohept-3-enedioate (R04379, EC 5.3.3.10). Catalysed by 5-carboxymethyl-2-hydroxymuconate isomerase: SHJGH_3480.
* L-Tyrosine => 3,4-Dihydroxy-L-phenylalanine. L-Tyrosine + Oxygen <=> 3,4-Dihydroxy-L-phenylalanine + H2O (R00731, EC 1.14.18.1). Catalysed by tyrosinase: SHJGH_3963.
* 5,6-Dihydroxyindole => Indole-5,6-quinone. 2 5,6-Dihydroxyindole + Oxygen <=> 2 Indole-5,6-quinone + 2 H2O (R04884, EC 1.14.18.1). Catalysed by tyrosinase: SHJGH_3963.
* L-Tyrosine => Tyramine. L-Tyrosine <=> Tyramine + CO2 (R00736, EC 4.1.1.25). Catalysed by tyrosine decarboxylase / aspartate 1-decarboxylase: SHJGH_8247.
* Tyramine => 4-Hydroxyphenylacetaldehyde. Tyramine + H2O + Oxygen <=> 4-Hydroxyphenylacetaldehyde + Ammonia + Hydrogen peroxide (R02382, EC 1.4.3.21, 1.4.3.4). Catalysed by monoamine oxidase: SHJGH_4570; primary-amine oxidase: SHJGH_6924, SHJGH_8432.
* Maleylpyruvate <=> 3-Fumarylpyruvate (R03868, EC 5.2.1.4). Catalysed by maleylpyruvate isomerase: SHJGH_3180.
* 4-Hydroxyphenylacetaldehyde => 4-Hydroxyphenylethanol. 4-Hydroxyphenylethanol + NAD+ <=> 4-Hydroxyphenylacetaldehyde + NADH + H+ (R04304, EC 1.1.1.90). Catalysed by aryl-alcohol dehydrogenase: SHJGH_8458.
* L-Tyrosine => Dopaquinone. 3,4-Dihydroxy-L-phenylalanine + L-Tyrosine + Oxygen <=> Dopaquinone + 3,4-Dihydroxy-L-phenylalanine + H2O (R02078, EC 1.14.18.1). Catalysed by tyrosinase: SHJGH_3963.
* L-Tyrosine => 3,4-Dihydroxy-L-phenylalanine. L-Tyrosine + Hydrogen peroxide <=> 3,4-Dihydroxy-L-phenylalanine + H2O (R12611, EC 1.11.2.6). Catalysed by L-tyrosine peroxygenase: SHJGH_8392.
* Succinate semialdehyde => Succinate. Succinate semialdehyde + NAD+ + H2O <=> Succinate + NADH + H+ (R00713, EC 1.2.1.16). Catalysed by succinate-semialdehyde dehydrogenase / glutarate-semialdehyde dehydrogenase: SHJGH_2407, SHJGH_5641.
* Succinate semialdehyde => Succinate. Succinate semialdehyde + NADP+ + H2O <=> Succinate + NADPH + H+ (R00714, EC 1.2.1.16, 1.2.1.79). Catalysed by succinate-semialdehyde dehydrogenase / glutarate-semialdehyde dehydrogenase: SHJGH_2407, SHJGH_5641.
* Dopamine => 3,4-Dihydroxyphenylacetaldehyde. Dopamine + H2O + Oxygen <=> 3,4-Dihydroxyphenylacetaldehyde + Ammonia + Hydrogen peroxide (R04300, EC 1.4.3.21, 1.4.3.4). Catalysed by monoamine oxidase: SHJGH_4570; primary-amine oxidase: SHJGH_6924, SHJGH_8432.
* 3-Methoxytyramine => 3-Methoxy-4-hydroxyphenylacetaldehyde. 3-Methoxytyramine + H2O + Oxygen <=> 3-Methoxy-4-hydroxyphenylacetaldehyde + Hydrogen peroxide + Ammonia (R04890, EC 1.4.3.4). Catalysed by monoamine oxidase: SHJGH_4570.
* L-Noradrenaline => 3,4-Dihydroxymandelaldehyde. L-Noradrenaline + H2O + Oxygen <=> 3,4-Dihydroxymandelaldehyde + Ammonia + Hydrogen peroxide (R02532, EC 1.4.3.4). Catalysed by monoamine oxidase: SHJGH_4570.
* L-Normetanephrine => 3-Methoxy-4-hydroxyphenylglycolaldehyde. L-Normetanephrine + H2O + Oxygen <=> 3-Methoxy-4-hydroxyphenylglycolaldehyde + Ammonia + Hydrogen peroxide (R04893, EC 1.4.3.4). Catalysed by monoamine oxidase: SHJGH_4570.
* L-Adrenaline => 3,4-Dihydroxymandelaldehyde. L-Adrenaline + H2O + Oxygen <=> 3,4-Dihydroxymandelaldehyde + Methylamine + Hydrogen peroxide (R02919, EC 1.4.3.4). Catalysed by monoamine oxidase: SHJGH_4570.
* L-Metanephrine => 3-Methoxy-4-hydroxyphenylglycolaldehyde. L-Metanephrine + H2O + Oxygen <=> 3-Methoxy-4-hydroxyphenylglycolaldehyde + Hydrogen peroxide + Methylamine (R04894, EC 1.4.3.4). Catalysed by monoamine oxidase: SHJGH_4570.
* 3,4-Dihydroxyphenylethyleneglycol <=> 3,4-Dihydroxymandelaldehyde. 3,4-Dihydroxyphenylethyleneglycol + NAD+ <=> 3,4-Dihydroxymandelaldehyde + NADH + H+ (R04880, EC 1.1.1.1). Catalysed by S-(hydroxymethyl)glutathione dehydrogenase / alcohol dehydrogenase: SHJGH_2918; acetaldehyde dehydrogenase / alcohol dehydrogenase: SHJGH_1319; alcohol dehydrogenase, propanol-preferring: SHJGH_0298, SHJGH_0604, SHJGH_1331, SHJGH_3998.

Compounds on the reference map, across all species
Pyruvate; Succinate; L-Tyrosine; Fumarate; Phenol; Acetoacetate; Succinate semialdehyde; 3,4-Dihydroxy-L-phenylalanine; Tyramine; Hydroquinone; Homogentisate; L-Noradrenaline; 2,5-Dihydroxybenzoate; 4-Hydroxyphenylacetate; L-Adrenaline; 4-Coumarate; Dopaquinone; 4-Maleylacetoacetate; 3,5-Diiodo-L-tyrosine; 4-Fumarylacetoacetate; 3,4-Dihydroxyphenylacetate; 3-(4-Hydroxyphenyl)pyruvate; Maleic acid; L-Dopachrome; Thyroxine; Rosmarinate; Maleylpyruvate; N-Methyltyramine; Triiodothyronine; 3-Fumarylpyruvate; 3-Iodo-L-tyrosine; 2-Oxohept-3-enedioate; 4-Chlorophenylacetate; Dopamine; 4-Hydroxyphenylacetaldehyde; (R)-3-(4-Hydroxyphenyl)lactate; 3,4-Dihydroxyphenylacetaldehyde; 3-(3,4-Dihydroxyphenyl)pyruvate; 5-Carboxy-2-oxohept-3-enedioate; 5,6-Dihydroxyindole-2-carboxylate; 5-Carboxymethyl-2-hydroxymuconate; 3-Amino-3-(4-hydroxyphenyl)propanoate; 2-Hydroxy-5-carboxymethylmuconate semialdehyde; 4-(L-Alanin-3-yl)-2-hydroxy-cis,cis-muconate 6-semialdehyde; 5-(L-Alanin-3-yl)-2-hydroxy-cis,cis-muconate 6-semialdehyde; 4-Hydroxyphenylacetyl-CoA; 2-Hydroxy-3-(4-hydroxyphenyl)propenoate; 3,4-Dihydroxyphenylethyleneglycol; 3,4-Dihydroxymandelaldehyde; 5,6-Dihydroxyindole; Indole-5,6-quinone; 3,4-Dihydroxymandelate; 3-Methoxy-4-hydroxyphenylacetaldehyde; Homovanillate; 3-Methoxy-4-hydroxyphenylglycolaldehyde; 3-Methoxy-4-hydroxymandelate; Gentisate aldehyde; 3-Methoxytyramine; L-Metanephrine; L-Normetanephrine; 3-Hydroxyphenylacetate; 3-Methoxy-4-hydroxyphenylethyleneglycol; 4-Hydroxyphenylacetylglutamic acid; p-Hydroxyphenylacetylglycine; 2-Hydroxyhepta-2,4-dienedioate; 2-Carboxy-2,3-dihydro-5,6-dihydroxyindole; 4-Hydroxyphenylethanol; Salidroside; Stizolobate; Stizolobinate; Hordenine; 2,4-Dihydroxyhept-2-enedioate; 3,4-Dihydroxyphenylpropanoate; Cysteinyldopa; Phaeomelanin; Eumelanin; 5,6-Indolequinone-2-carboxylic acid; (R)-3-(3,4-Dihydroxyphenyl)lactate

Related pathways
* Citrate cycle (TCA cycle); Phenylalanine metabolism; Phenylalanine, tyrosine and tryptophan biosynthesis; Pyruvate metabolism; Butanoate metabolism
